Gut microbiome atlas model msp_0682: Glutathione metabolism
Organism: uncultured Clostridiales bacterium RUG798 (metagenomic species pangenome msp_0682)
3 reactions.
The model file names no subsystems; reactions are grouped by the subsystem or pathway that their identifiers have in BiGG, VMH, KEGG or MetaCyc, so a group may be only a fragment of its pathway.

1. Isocitrate:NADP+ oxidoreductase (decarboxylating), EC 1.1.1.42
   NADP + Isocitrate → NADPH + CO2 + 2-Oxoglutarate  (cytosol)

2. glutathione hydralase (periplasmic), EC 2.3.2.2, 3.4.11.4
   H2O + GSH ⇌ L-Glutamate + Cys-Gly  (cytosol)

3. membrane alanyl aminopeptidase, EC 3.4.11.2, 3.4.11.1, 3.4.11.23, 3.4.13.3
   H2O + Cys-Gly ⇌ Glycine + L-Cysteine  (cytosol)